Vesicle trafficking > post-Golgi trafficking > vesicle tethering > RAB-GTPase activities > A-class RAB GTPase
Davidia involucrata, MapMan bin assignment (PLAZA 5.0)

Identifier: 22.3.4.1.1
Parent bin: Vesicle trafficking > post-Golgi trafficking > vesicle tethering > RAB-GTPase activities

Genes assigned to this bin (29):
- Dinv02424
- Dinv05014
- Dinv07292
- Dinv08848
- Dinv10173
- Dinv10274
- Dinv12755
- Dinv12804
- Dinv13220
- Dinv14955
- Dinv17062
- Dinv17370
- Dinv19428
- Dinv19989
- Dinv20221
- Dinv22664
- Dinv24703
- Dinv27168
- Dinv29608
- Dinv32067
- Dinv32341
- Dinv32620
- Dinv34237
- Dinv34303
- Dinv34461
- Dinv43006
- Dinv43091
- Dinv43465
- Dinv44231
